Zosma105g00480 targets
Zostera marina, PlantRegMap

Method: promoter scan with the factor's binding motif, no further support

Genes with the motif in their promoter (206):
Zosma100g00040, Zosma101g00520, Zosma101g00830, Zosma102g00100, Zosma106g00730, Zosma107g00070, Zosma108g00320, Zosma109g00260, Zosma10g01140, Zosma10g01450, Zosma10g01530, Zosma111g00030, Zosma111g00290, Zosma11343g00010, Zosma113g00130, Zosma116g00240, Zosma117g00050, Zosma117g00740, Zosma11g01040, Zosma11g01050, Zosma120g00160, Zosma123g00430, Zosma127g00010, Zosma1281g00010, Zosma129g00140,
Zosma132g00650, Zosma133g00020, Zosma134g00210, Zosma135g00350, Zosma139g00190, Zosma139g00200, Zosma13g01080, Zosma141g00160, Zosma142g00160, Zosma14g00660, Zosma151g00010, Zosma153g00350, Zosma159g00230, Zosma15g00980, Zosma162g00250, Zosma162g00620, Zosma165g00230, Zosma166g00060, Zosma166g00430, Zosma166g00740, Zosma170g00200, Zosma170g00460, Zosma171g00170, Zosma171g00240, Zosma175g00340,
Zosma181g00030, Zosma187g00010, Zosma187g00030, Zosma187g00040, Zosma187g00060, Zosma187g00250, Zosma192g00220, Zosma196g00480, Zosma199g00040, Zosma19g00460, Zosma19g00670, Zosma1g00320, Zosma1g00840, Zosma1g03980, Zosma202g00160, Zosma206g00130, Zosma20g00640, Zosma211g00020, Zosma217g00150, Zosma224g00040, Zosma224g00210, Zosma226g00220, Zosma22g00450, Zosma231g00060, Zosma231g00190,
Zosma241g00190, Zosma24g01330, Zosma252g00050, Zosma257g00090, Zosma25g00400, Zosma25g01170, Zosma261g00280, Zosma265g00010, Zosma265g00200, Zosma269g00110, Zosma26g01250, Zosma270g00070, Zosma279g00070, Zosma283g00190, Zosma286g00010, Zosma286g00080, Zosma28g00300, Zosma28g00520, Zosma28g00780, Zosma28g01130, Zosma291g00210, Zosma295g00020, Zosma29g01460, Zosma29g01470, Zosma2g00100,
Zosma2g00550, Zosma2g01250, Zosma2g02650, Zosma306g00110, Zosma313g00020, Zosma320g00080, Zosma324g00030, Zosma32g00620, Zosma33g00220, Zosma33g01040, Zosma346g00050, Zosma34g00820, Zosma34g00940, Zosma354g00090, Zosma36g00130, Zosma36g00430, Zosma376g00080, Zosma378g00070, Zosma37g01450, Zosma386g00010, Zosma38g00850, Zosma391g00050, Zosma393g00120, Zosma39g00180, Zosma39g00270,
Zosma39g00390, Zosma3g00970, Zosma3g01730, Zosma3g01830, Zosma3g02020, Zosma3g02060, Zosma42g00100, Zosma431g00060, Zosma43g00460, Zosma43g00850, Zosma440g00130, Zosma442g00020, Zosma445g00130, Zosma44g00480, Zosma46g00460, Zosma486g00010, Zosma486g00110, Zosma48g00020, Zosma4g01240, Zosma508g00010, Zosma52g00140, Zosma555g00040, Zosma555g00050, Zosma555g00060, Zosma555g00070,
Zosma555g00080, Zosma555g00090, Zosma555g00100, Zosma555g00110, Zosma555g00120, Zosma555g00130, Zosma555g00140, Zosma555g00150, Zosma555g00160, Zosma56g00430, Zosma57g00140, Zosma595g00010, Zosma59g00750, Zosma6044g00020, Zosma644g00010, Zosma666g00010, Zosma6g00900, Zosma6g02090, Zosma70g00190, Zosma70g00730, Zosma70g00780, Zosma722g00060, Zosma735g00020, Zosma735g00030, Zosma7531g00010,
Zosma76g00050, Zosma76g00660, Zosma76g00980, Zosma776g00010, Zosma776g00020, Zosma77g00100, Zosma79g00500, Zosma806g00020, Zosma806g00050, Zosma80g00400, Zosma80g00560, Zosma83g00500, Zosma84g00240, Zosma85g00245, Zosma87g00660, Zosma88g00640, Zosma89g01200, Zosma8g00660, Zosma91g00180, Zosma91g00830, Zosma91g00950, Zosma92g00270, Zosma93g00170, Zosma94g00350, Zosma94g00490,
Zosma96g00750, Zosma974g00010, Zosma97g00200, Zosma99g00900, Zosma99g00910, Zosma9g00710
